Gluconeogenesis in Odoribacter splanchnicus DSM 20712

Class: Carbohydrate biosynthesis. Proteins placed by automatic annotation (unreviewed entries).

Member: fructose-bisphosphatase (EC 3.1.3.11). Genes: fbp (Odosp_2479, F9ZCF2)
  beta-D-fructose 1,6-bisphosphate + H2O = beta-D-fructose 6-phosphate + phosphate [RHEA:11064]
Member: glucose-6-phosphate isomerase (EC 5.3.1.9). Genes: pgi (Odosp_0660, F9Z7A3)
  alpha-D-glucose 6-phosphate = beta-D-fructose 6-phosphate [RHEA:11816]
Member: triose-phosphate isomerase (EC 5.3.1.1). Genes: tpiA (Odosp_1121, F9ZAT7)
  D-glyceraldehyde 3-phosphate = dihydroxyacetone phosphate [RHEA:18585]
Member: phosphoenolpyruvate carboxykinase (ATP) (EC 4.1.1.49). Genes: pckA (Odosp_1900, F9Z7I3)
  oxaloacetate + ATP = phosphoenolpyruvate + ADP + CO2 [RHEA:18617]
